Adenosylcobalamin biosynthesis in Streptomyces spongiae

Class: Cofactor biosynthesis. Proteins placed by automatic annotation (unreviewed entries).

Sub-pathway: cob(II)yrinate a,c-diamide from sirohydrochlorin (anaerobic route)
Step 6 of 10: cobalt-precorrin-5B (C(1))-methyltransferase (EC 2.1.1.195). Genes: cbiD (FNH08_29855, A0A5N8XP66)
  Co-precorrin-5B + S-adenosyl-L-methionine = Co-precorrin-6A + S-adenosyl-L-homocysteine [RHEA:26285]

Sub-pathway: adenosylcobalamin from cob(II)yrinate a,c-diamide
Step 2 of 7: corrinoid adenosyltransferase (EC 2.5.1.17). Genes: FNH08_11100 (A0A5N8XDU9)
  2 cob(II)yrinate a,c diamide + reduced [electron-transfer flavoprotein] + 2 ATP = 2 adenosylcob(III)yrinate a,c-diamide + 2 triphosphate + oxidized [electron-transfer flavoprotein] + 3 H(+) [RHEA:11528]
  2 cob(II)alamin + reduced [electron-transfer flavoprotein] + 2 ATP = 2 adenosylcob(III)alamin + 2 triphosphate + oxidized [electron-transfer flavoprotein] + 3 H(+) [RHEA:28671]
Step 5 of 7: adenosylcobinamide-phosphate guanylyltransferase (EC 2.7.7.62); adenosylcobinamide kinase (EC 2.7.1.156). Genes: FNH08_38465 (A0A5N8XUD2)
  adenosylcob(III)inamide phosphate + GTP + H(+) = adenosylcob(III)inamide-GDP + diphosphate [RHEA:22712]
  adenosylcob(III)inamide + ATP = adenosylcob(III)inamide phosphate + ADP + H(+) [RHEA:15769]
  adenosylcob(III)inamide + GTP = adenosylcob(III)inamide phosphate + GDP + H(+) [RHEA:15765]
Step 7 of 7: adenosylcobinamide-GDP ribazoletransferase (EC 2.7.8.26). Genes: cobS (FNH08_38180, A0A5N8XTQ6)
  alpha-ribazole + adenosylcob(III)inamide-GDP = adenosylcob(III)alamin + GMP + H(+) [RHEA:16049]
  alpha-ribazole 5'-phosphate + adenosylcob(III)inamide-GDP = adenosylcob(III)alamin 5'-phosphate + GMP + H(+) [RHEA:23560]

Not placed at a step:
Other members. Genes: cbiE (FNH08_29845, A0A5N8XNX0), FNH08_29860 (A0A5N8XNX3), cobM (FNH08_29850, A0A5N8XPA1), FNH08_29875 (A0A5N8XPV2), FNH08_29870 (A0A5N8XRF4), cobQ (FNH08_36165, A0A5N8XSK4), FNH08_36160 (A0A5N8XSL2), cobI (FNH08_38120, A0A5N8XTN8), cbiE (FNH08_38135, A0A5N8XTP4), cobJ (FNH08_38140, A0A5N8XTS5), cbiE (FNH08_43730, A0A5N8XWS7)
